SEMA3B
Organism: Homo sapiens
Evidence: text mining, prediction, high-throughput screens or automatic expansion of pathway diagrams; not curated as such by hand
Identifier: Q13214
Protein name: Semaphorin-3B

Text-mined or predicted regulation:
- Transcription factors without a cited paper, each regulates transcription of SEMA3B: ARID2, MBD2, MBD3 [ReMap, DoRothEA confidence D]; CEBPA, CTCF, E2F1, EGR1, FOXA1, GATA3, STAT1, TFAP2C [PAZAR, DoRothEA confidence D]; ESR1 [ENCODE-proximal, PAZAR, DoRothEA confidence D]; HNF4A [JASPAR, PAZAR, DoRothEA confidence C]